MapMan bin: Coenzyme metabolism > coenzyme A biosynthesis > phosphopantetheine adenylyl transferase
Species: Chenopodium quinoa
Database: MapMan bin assignment (MapMan store resource 546)
Identifier: 7.4.5
Parent bin: Coenzyme metabolism > coenzyme A biosynthesis

Genes assigned to this bin (2):
- aur62004070-ra
- aur62007583-ra
